A KEGG organism pathway
Organism: Aquitalea magnusonii (Prokaryotes > Bacteria > Betaproteobacteria > Aquitalea)
Genes are placed on KEGG's reference pathway by orthology. The organism may not use every step.

## Reaction sequence 1
1) Phosphoenolpyruvate + D-Erythrose 4-phosphate => 2-Dehydro-3-deoxy-D-arabino-heptonate 7-phosphate. Phosphoenolpyruvate + D-Erythrose 4-phosphate + H2O <=> 2-Dehydro-3-deoxy-D-arabino-heptonate 7-phosphate + Orthophosphate (R01826, EC 2.5.1.54). Catalysed by 3-deoxy-7-phosphoheptulonate synthase: DLM_4028; 3-deoxy-7-phosphoheptulonate synthase: DLM_1813.
2) 2-Dehydro-3-deoxy-D-arabino-heptonate 7-phosphate => 3-Dehydroquinate. 2-Dehydro-3-deoxy-D-arabino-heptonate 7-phosphate <=> 3-Dehydroquinate + Orthophosphate (R03083, EC 4.2.3.4). Catalysed by 3-dehydroquinate synthase: DLM_3535.
3) 3-Dehydroquinate <=> 3-Dehydroshikimate. 3-Dehydroquinate <=> 3-Dehydroshikimate + H2O (R03084, EC 4.2.1.10). Catalysed by 3-dehydroquinate dehydratase II: DLM_0168, DLM_2164.
4) 3-Dehydroshikimate <=> Shikimate. Shikimate + NADP+ <=> 3-Dehydroshikimate + NADPH + H+ (R02413, EC 1.1.1.25). Catalysed by shikimate dehydrogenase: DLM_3078.
5) Shikimate => Shikimate 3-phosphate. ATP + Shikimate <=> ADP + Shikimate 3-phosphate (R02412, EC 2.7.1.71). Catalysed by shikimate kinase: DLM_3534.
6) Shikimate 3-phosphate <=> 5-O-(1-Carboxyvinyl)-3-phosphoshikimate. Phosphoenolpyruvate + Shikimate 3-phosphate <=> Orthophosphate + 5-O-(1-Carboxyvinyl)-3-phosphoshikimate (R03460, EC 2.5.1.19). Catalysed by 3-phosphoshikimate 1-carboxyvinyltransferase: DLM_2811.
7) 5-O-(1-Carboxyvinyl)-3-phosphoshikimate => Chorismate. 5-O-(1-Carboxyvinyl)-3-phosphoshikimate <=> Chorismate + Orthophosphate (R01714, EC 4.2.3.5). Catalysed by chorismate synthase: DLM_0387.

## Reaction sequence 2
1) Chorismate => Anthranilate. Chorismate + Ammonia <=> Anthranilate + Pyruvate + H2O (R00985, EC 4.1.3.27). Catalysed by anthranilate synthase component I: DLM_1139; anthranilate synthase component II: DLM_1864. Alternatively: Chorismate + L-Glutamine <=> Anthranilate + Pyruvate + L-Glutamate (R00986, EC 4.1.3.27). Catalysed by anthranilate synthase component I: DLM_1139; anthranilate synthase component II: DLM_1864.
2) Anthranilate <=> N-(5-Phospho-D-ribosyl)anthranilate. N-(5-Phospho-D-ribosyl)anthranilate + Diphosphate <=> Anthranilate + 5-Phospho-alpha-D-ribose 1-diphosphate (R01073, EC 2.4.2.18). Catalysed by anthranilate phosphoribosyltransferase: DLM_1865.
3) N-(5-Phospho-D-ribosyl)anthranilate <=> 1-(2-Carboxyphenylamino)-1-deoxy-D-ribulose 5-phosphate (R03509, EC 5.3.1.24). Catalysed by phosphoribosylanthranilate isomerase: DLM_2457.
4) 1-(2-Carboxyphenylamino)-1-deoxy-D-ribulose 5-phosphate <=> Indoleglycerol phosphate. 1-(2-Carboxyphenylamino)-1-deoxy-D-ribulose 5-phosphate <=> Indoleglycerol phosphate + CO2 + H2O (R03508, EC 4.1.1.48). Catalysed by indole-3-glycerol phosphate synthase: DLM_1067.
5) Indoleglycerol phosphate <=> L-Tryptophan. L-Serine + Indoleglycerol phosphate <=> L-Tryptophan + D-Glyceraldehyde 3-phosphate + H2O (R02722, EC 4.2.1.20). Catalysed by tryptophan synthase alpha chain: DLM_2455; tryptophan synthase beta chain: DLM_2456.

## Reaction sequence 3
1) Chorismate <=> Prephenate (R01715, EC 5.4.99.5). Catalysed by chorismate mutase / prephenate dehydratase: DLM_1816.
2) Prephenate => Phenylpyruvate. Prephenate <=> Phenylpyruvate + H2O + CO2 (R01373, EC 4.2.1.51). Catalysed by chorismate mutase / prephenate dehydratase: DLM_1816.
3) Phenylpyruvate <=> L-Phenylalanine. L-Phenylalanine + 2-Oxoglutarate <=> Phenylpyruvate + L-Glutamate (R00694, EC 2.6.1.57, 2.6.1.9). Catalysed by histidinol-phosphate aminotransferase: DLM_3710, DLM_3480, DLM_4010; aromatic-amino-acid transaminase: DLM_1047, DLM_0484.

## Reaction sequence 4
1) Chorismate <=> Prephenate. Reaction R01715 (DLM_1816), as in step 1 of reaction sequence 3.
2) Prephenate <=> 3-(4-Hydroxyphenyl)pyruvate. Prephenate + NAD+ <=> 3-(4-Hydroxyphenyl)pyruvate + CO2 + NADH + H+ (R01728, EC 1.3.1.12). Catalysed by prephenate dehydrogenase: DLM_2850.
3) 3-(4-Hydroxyphenyl)pyruvate <=> L-Tyrosine. L-Tyrosine + 2-Oxoglutarate <=> 3-(4-Hydroxyphenyl)pyruvate + L-Glutamate (R00734, EC 2.6.1.57, 2.6.1.9). Catalysed by histidinol-phosphate aminotransferase: DLM_3710, DLM_3480, DLM_4010; aromatic-amino-acid transaminase: DLM_1047, DLM_0484.

## Further reactions
  Prephenate => L-Arogenate. Oxaloacetate + L-Arogenate <=> L-Aspartate + Prephenate (R01731, EC 2.6.1.57). Catalysed by aromatic-amino-acid transaminase: DLM_1047, DLM_0484.
  L-Arogenate => L-Phenylalanine. L-Arogenate <=> L-Phenylalanine + H2O + CO2 (R00691, EC 4.2.1.51). Catalysed by chorismate mutase / prephenate dehydratase: DLM_1816.
  3-Dehydroshikimate => 3,4-Dihydroxybenzoate. 3-Dehydroshikimate <=> 3,4-Dihydroxybenzoate + H2O (R01627, EC 4.2.1.118). Catalysed by 3-dehydroshikimate dehydratase: DLM_2146.
  Shikimate <=> 3-Dehydroshikimate. Shikimate + NAD+ <=> 3-Dehydroshikimate + NADH + H+ (R06847, EC 1.1.1.24). Catalysed by quinate/shikimate dehydrogenase (NAD+): DLM_2147.
  Indoleglycerol phosphate <=> Indole. Indoleglycerol phosphate <=> Indole + D-Glyceraldehyde 3-phosphate (R02340, EC 4.2.1.20). Catalysed by tryptophan synthase alpha chain: DLM_2455; tryptophan synthase beta chain: DLM_2456.
  Indole => L-Tryptophan. L-Serine + Indole <=> L-Tryptophan + H2O (R00674, EC 4.2.1.20). Catalysed by tryptophan synthase alpha chain: DLM_2455; tryptophan synthase beta chain: DLM_2456.
  L-Phenylalanine => L-Tyrosine. Tetrahydrobiopterin + L-Phenylalanine + Oxygen <=> Dihydrobiopterin + L-Tyrosine + H2O (R01795, EC 1.14.16.1). Catalysed by phenylalanine-4-hydroxylase: DLM_2715.
  Quinate <=> 3-Dehydroquinate. Quinate + NAD+ <=> 3-Dehydroquinate + NADH + H+ (R01872, EC 1.1.1.24). Catalysed by quinate/shikimate dehydrogenase (NAD+): DLM_2147.

The pathway described above: Phenylalanine, tyrosine and tryptophan biosynthesis - Aquitalea magnusonii
KEGG pathway amah00400
Class: Metabolism > Amino acid metabolism

## Modules complete in this genome
  Shikimate pathway, phosphoenolpyruvate + erythrose-4P => chorismate (M00022)
  Tryptophan biosynthesis, chorismate => tryptophan (M00023)
  Phenylalanine biosynthesis, chorismate => phenylpyruvate => phenylalanine (M00024)
  Tyrosine biosynthesis, chorismate => HPP => tyrosine (M00025)
